FAD biosynthesis in Aureibaculum marinum

Class: Cofactor biosynthesis. Proteins placed by automatic annotation (unreviewed entries).

Sub-pathway: FAD from FMN
Step 1 of 1: FAD synthase (EC 2.7.7.2); riboflavin kinase (EC 2.7.1.26). Genes: EGM88_02775 (A0A3N4PKR2)
  FMN + ATP + H(+) = FAD + diphosphate [RHEA:17237]
  riboflavin + ATP = FMN + ADP + H(+) [RHEA:14357]
